# Protein export - Mixta gaviniae
KEGG pathway pgz03060
Organism: Mixta gaviniae (Prokaryotes > Bacteria > Enterobacteria > Mixta)
Derived from the reference map by orthology, which does not show that the pathway is active here.
Class: Genetic Information Processing > Folding, sorting and degradation

## Genes
- C2E15_02175: preprotein translocase subunit SecY [K03076]
- C2E15_19980: preprotein translocase subunit SecE [K03073]
- C2E15_02735: preprotein translocase subunit SecG [K03075]
- secD (C2E15_05755): protein translocase subunit SecD [K03072]
- C2E15_05760: protein translocase subunit SecF [K03074]
- C2E15_05750: preprotein translocase subunit YajC [K03210]
- C2E15_00175: membrane protein insertase YidC [K03217]
- C2E15_04360: preprotein translocase subunit SecA [K03070; EC 7.4.2.8]
- C2E15_20735: protein-export chaperone SecB [K03071]
- C2E15_04355: secA regulator SecM [K13301]
- C2E15_16620: signal recognition particle protein [K03106; EC 3.6.5.4]
- ffs (C2E15_05970): signal recognition particle sRNA small type [K01983]
- C2E15_20105: twin-arginine translocase subunit TatA [K03116]
- C2E15_20100: twin-arginine translocase subunit TatB [K03117]
- tatC (C2E15_20095): twin-arginine translocase subunit TatC [K03118]
- C2E15_06380: twin-arginine translocase subunit TatA [K03425]
- C2E15_16090: signal peptidase I [K03100; EC 3.4.21.89]
- lspA (C2E15_04095): lipoprotein signal peptidase [K03101; EC 3.4.23.36]
